L-cysteine biosynthesis in Vibrio renipiscarius

Class: Amino-acid biosynthesis. Proteins placed by automatic annotation (unreviewed entries).

Sub-pathway: L-cysteine from L-serine
Step 1 of 2: serine O-acetyltransferase (EC 2.3.1.30). Genes: cysE (OJ16_10990, A0A0C2P5J1)
  L-serine + acetyl-CoA = O-acetyl-L-serine + CoA [RHEA:24560]
Step 2 of 2: cysteine synthase (EC 2.5.1.47). Genes: OJ16_03790 (A0A0C2NLT5)
  O-acetyl-L-serine + hydrogen sulfide = L-cysteine + acetate [RHEA:14829]
